EMBL GEMs Lampropedia hyalina DSM 16112: genome-scale metabolic model of Lampropedia hyalina DSM 16112
Built automatically with CarveMe from the RefSeq genome (Machado et al. 2018, PMID 30192979).

The model has 1545 reactions, 1122 metabolites and 706 genes. Metabolites by compartment: cytosol 809, periplasm 189, extracellular space 124.
The model file names no subsystems; reactions are grouped by the subsystem or pathway that their identifiers have in BiGG, VMH, KEGG or MetaCyc, so a group may be only a fragment of its pathway.

Subsystems (reactions, genes):
- Transport, Inner Membrane: 147, 69
- Glycerophospholipid metabolism: 129, 19
- Exchange and demand reactions: 125, 0
- Cofactor and Prosthetic Group Biosynthesis: 121, 100
- Cell Envelope Biosynthesis: 117, 41
- Nucleotide Salvage Pathway: 75, 41
- Alternate Carbon Metabolism: 67, 58
- Transport, Outer Membrane Porin: 67, 2
- Membrane Lipid Metabolism: 54, 28
- Transport: 48, 41
- Inorganic Ion Transport and Metabolism: 31, 29
- Murein Recycling: 28, 18
- Transport, extracellular: 28, 13
- PHAs Metabolism: 24, 2
- Purine and Pyrimidine Biosynthesis: 24, 24
- Arginine and proline metabolism: 21, 20
- Transport, Outer Membrane: 20, 5
- Tyrosine, Tryptophan, and Phenylalanine Metabolism: 20, 22
- Valine, leucine, and isoleucine metabolism: 18, 13
- Aromatic Compounds Degradation, B Ketoadipate pathway: 17, 9
- Reactions with no subsystem: 17, 15
- Oxidative Phosphorylation: 17, 23
- Lipopolysaccharide Biosynthesis / Recycling: 17, 15
- Cysteine Metabolism: 14, 15
- Methionine Metabolism: 14, 13
- Glycolysis / Gluconeogenesis: 14, 15
- Folate Metabolism: 13, 12
- Threonine and Lysine Metabolism: 13, 16
- Murein Biosynthesis: 12, 8
- Citric Acid Cycle: 11, 13
- Histidine metabolism: 11, 13
- Pyruvate metabolism: 9, 8
- Alanine and Aspartate Metabolism: 8, 10
- Glycine and Serine Metabolism: 8, 8
- Pentose phosphate pathway: 8, 6
- Phosphate and sulfur: 8, 2
- Aromatic Compound degradation: 7, 2
- Aromatic Compounds Degradation, Toluene Pathway: 6, 4
- Nitrogen metabolism: 6, 2
- Lysine metabolism: 6, 4
- Sterol Biosynthesis: 6, 3
- Anaplerotic Reactions: 6, 7
- Lipids: 5, 3
- Methylglyoxal Metabolism: 5, 4
- Valine, leucine and isoleucine degradation: 5, 3
- Central Metabolism: 5, 6
- Glutamate metabolism: 5, 6
- Tyrosine metabolism: 4, 2
- 4 hydroxyphenylacetate catabolism: 4, 5
- Sulfur metabolism: 4, 5
- Amino Acid Metabolism: 4, 6
- Nucleotides and nucleic acids: 3, 2
- Fatty Acid Degradation: 3, 4
- Nucleotides: 3, 1
- Carbohydrates and related molecules: 3, 0
- Energy Metabolism: 3, 1
- Glyoxylate Metabolism: 3, 1
- Putative Transporters: 3, 1
- Glycine, serine, alanine, and threonine metabolism: 3, 2
- Vitamins and Cofactor Biosynthesis: 2, 2
- Purine synthesis: 2, 1
- Purine metabolism: 2, 0
- TCA cycle: 2, 2
- Glycerolipid metabolism: 2, 3
- Alternate Carbon and Nitrogen source, Amines and Polyamines Metabolism: 2, 0
- Other Amino Acid Metabolism: 2, 1
- cyanophycin metabolism: 2, 1
- Pyrimidine metabolism: 2, 1
- Folate biosynthesis: 2, 1
- Riboflavin metabolism: 2, 2
- Fatty acid activation: 2, 2
- Galactose metabolism: 2, 0
- Glyoxylate and dicarboxylate metabolism: 2, 1
- Biomass and maintenance functions: 2, 3
- Gluconeogenesis: 2, 2
- Respiration: 2, 2
- 1 2 Propanediol Catabolism: 1, 0
- Benzoate degradation: 1, 2
- Urea cycle and metabolism of amino groups: 1, 1
- Aminosugars metabolism: 1, 0
- Purine metabolism (De novo): 1, 2
- beta-Alanine metabolism: 1, 0
- Transport, ABC system: 1, 0
- UTP/CTP de novo Synthesis: 1, 1
- Respiratory chain: 1, 0
- Redox Metabolism: 1, 0
- Membrane bioenergetics: 1, 1
- Membrane Metabolism: 1, 0
- Calvin cycle/Pentose phosphate pathway: 1, 1
- Butanoate metabolism: 1, 1
- Terpenoid backbone biosynthesis: 1, 1
- Channel-type facilitator: 1, 4
- Fructose and mannose metabolism: 1, 1
- Inositol phosphate metabolism: 1, 1
- Propanoate metabolism: 1, 1
- NAD Metabolism: 1, 2
- Other: 1, 0
- Nitrite metabolism: 1, 1
- Glutathione metabolism: 1, 2
- Aromatic Acid Breakdown: 1, 0
- Vitamin B6 metabolism: 1, 2
- Pentose and glucuronate interconversions: 1, 0
- Glycine, serine and threonine metabolism: 1, 1
- Glycogen and sucrose metabolism: 1, 1
- Oxidoreduction of electron transfer metabolites: 1, 1
- SUCC transport: 1, 1
- Cofactor and Prosthetic Group Metabolism: 1, 3
- ATP-driven transport: 1, 5
- Tryptophan metabolism: 1, 4
- Aminosugar metabolism: 1, 1

Biomass reaction Biomass reaction: 0.000215957 10-Formyltetrahydrofolate + 0.497466 L-Alanine + 0.000215957 S-Adenosyl-L-methionine + 0.286451 L-Arginine + 0.233442 L-Asparagine + 0.233442 L-Aspartate + 52.4155 ATP + 0.00504062 Calcium + 0.00504062 Chloride + 0.000557809 Coenzyme A + 9.68419e-05 Co2+ + 0.129292 CTP + 0.000686609 Cu2+ + 0.0886878 L-Cysteine + 0.0253397 DATP + 0.0261638 DCTP + 0.0261638 DGTP + 0.0253397 DTTP + 0.000215957 Flavin adenine dinucleotide oxidized + 0.00650293 Fe2+ + 0.00756142 Fe3+ + 0.254849 L-Glutamine + 0.254849 L-Glutamate + 0.59329 Glycine + 0.208303 GTP + 47.0666 H2O + 0.0917461 L-Histidine + 0.281354 L-Isoleucine + 0.189029 Potassium + 0.436303 L-Leucine + 0.332324 L-Lysine + 0.148832 L-Methionine + 0.00840103 Magnesium + 0.000215957 5,10-Methylenetetrahydrofolate + 0.000669178 Mn2+ + 9.68419e-05 Menaquinol 8 + 0.00177318 Nicotinamide adenine dinucleotide + 0.000432883 Nicotinamide adenine dinucleotide phosphate + 0.179414 L-Phenylalanine + 0.214074 L-Proline + 0.000215957 Pyridoxal 5'-phosphate + 0.000215957 Riboflavin + 0.208977 L-Serine + 0.004201 Sulfate + 0.000215957 5,6,7,8-Tetrahydrofolate + 0.000215957 Thiamine diphosphate + 0.245675 L-Threonine + 0.0550478 L-Tryptophan + 0.133541 L-Tyrosine + 0.0968419 Undecaprenyl-diphospho-N-acetylmuramoyl-(N-acetylglucosamine)-L-ala-D-glu-meso-2,6-diaminopimeloyl-D-ala-D-ala + 0.139553 UTP + 0.409798 L-Valine + 0.000330231 Zinc => 52.2462 ADP + 52.2462 H+ + 52.242 Phosphate + 0.749462 Diphosphate